Clusters of the STRING functional association network
Organism: Nicotiana tabacum
Each line gives the genes, then the name.

LOC107766287, LOC107796979, LOC107799318, LOC107818691, LOC107823920 -> Phagocytic vesicle, and Auxin responsive protein
LOC107759022, LOC107760026, LOC107760898, LOC107766021, LOC107768168, LOC107768337, LOC107768746, LOC107769641, LOC107769436, LOC107771089, LOC107771912, LOC107773115, LOC107773840, LOC107775745, LOC107776956, LOC107779943, LOC107780831, LOC107783379, LOC107784607, LOC107785407, LOC107785406, LOC107785863, LOC107789265, LOC107789486, LOC107792265, LOC107792696, LOC107797386, LOC107798135, LOC107798290, LOC107798877, LOC107800810, LOC107801808, LOC107802013, LOC107802963, LOC107804539, LOC107804877, LOC107806177, LOC107807085, LOC107807231, LOC107807443, LOC107809559, LOC107811624, LOC107814625, LOC107815572, LOC107817471, LOC107817862, LOC107821440, LOC107823499, LOC107824596, LOC107827758, LOC107829152, LOC107829276, LOC107830616, LOC107831109 -> Mixed, incl. Probable O-methyltransferase UstE-like, and Transmembrane protein GPR107/GPR108-like
LOC107759022, LOC107760026, LOC107766021, LOC107768168, LOC107769641, LOC107771089, LOC107771912, LOC107773115, LOC107773840, LOC107775745, LOC107776956, LOC107779943, LOC107783379, LOC107784607, LOC107785863, LOC107789265, LOC107792696, LOC107797386, LOC107798290, LOC107798877, LOC107800810, LOC107802013, LOC107802963, LOC107804539, LOC107807231, LOC107807443, LOC107815572, LOC107817471, LOC107817862, LOC107823499, LOC107824596, LOC107827758, LOC107829152, LOC107830616 -> Mixed, incl. Transmembrane protein GPR107/GPR108-like, and Probable O-methyltransferase UstE-like
LOC107769641, LOC107771912, LOC107773115, LOC107773840, LOC107779943, LOC107784607, LOC107789265, LOC107798290, LOC107798877, LOC107800810, LOC107802013, LOC107802963, LOC107807231, LOC107807443, LOC107817862, LOC107824596, LOC107829152, LOC107830616 -> Mixed, incl. Transmembrane protein GPR107/GPR108-like, and CCDC84-like
LOC107769641, LOC107771912, LOC107773115, LOC107773840, LOC107798290, LOC107798877, LOC107800810, LOC107802963, LOC107807231, LOC107807443, LOC107817862, LOC107824596, LOC107829152 -> Transmembrane protein GPR107/GPR108-like, and Divalent ion tolerance protein, CutA
LOC107771912, LOC107773115, LOC107773840, LOC107800810, LOC107802963, LOC107807443, LOC107817862 -> Mixed, incl. Divalent ion tolerance protein, CutA, and Lung seven transmembrane receptor
LOC107779943, LOC107784607, LOC107789265, LOC107802013, LOC107830616 -> CCDC84-like, and Tepsin, ENTH/VHS domain
LOC107759022, LOC107760026, LOC107766021, LOC107768168, LOC107771089, LOC107775745, LOC107776956, LOC107783379, LOC107785863, LOC107792696, LOC107797386, LOC107804539, LOC107815572, LOC107817471, LOC107823499, LOC107827758 -> Mixed, incl. Probable O-methyltransferase UstE-like, and Outer mitochondrial membrane organization
LOC107759022, LOC107766021, LOC107771089, LOC107776956, LOC107783379, LOC107785863, LOC107792696, LOC107797386, LOC107815572, LOC107817471, LOC107823499 -> Mixed, incl. Probable O-methyltransferase UstE-like, and Lung seven transmembrane receptor
LOC107771089, LOC107783379, LOC107792696, LOC107797386, LOC107823499 -> Mixed, incl. Protein of unknown function DUF2921, and Probable O-methyltransferase UstE-like
LOC107760026, LOC107768168, LOC107775745, LOC107804539, LOC107827758 -> Outer mitochondrial membrane organization, and Mitochondrial proton-transporting ATP synthase complex
LOC107760898, LOC107768337, LOC107768746, LOC107769436, LOC107780831, LOC107785407, LOC107785406, LOC107789486, LOC107792265, LOC107798135, LOC107801808, LOC107804877, LOC107806177, LOC107807085, LOC107809559, LOC107811624, LOC107814625, LOC107821440, LOC107829276, LOC107831109 -> Mixed, incl. Arsenite methyltransferase-like, and Probable O-methyltransferase UstE-like
LOC107768337, LOC107769436, LOC107785407, LOC107785406, LOC107789486, LOC107792265, LOC107801808, LOC107804877, LOC107807085, LOC107811624, LOC107814625, LOC107821440, LOC107829276, LOC107831109 -> Mixed, incl. Mycolic acid cyclopropane synthase, and Protein of unknown function DUF1365
LOC107785407, LOC107785406, LOC107801808, LOC107807085, LOC107811624, LOC107821440 -> Protein of unknown function DUF1365, and Mycolic acid cyclopropane synthase
LOC107768337, LOC107769436, LOC107792265, LOC107804877, LOC107814625 -> Mycolic acid cyclopropane synthase, and Probable O-methyltransferase UstE-like
LOC107759455, LOC107767629, LOC107769194, LOC107773219, LOC107785497, LOC107787099, LOC107791809, LOC107801766, LOC107802459, LOC107807043, LOC107807111, LOC107813034, LOC107814092, LOC107815236, LOC107819134, LOC107823168, LOC107829751, LOC107832151 -> Nonaspanin (TM9SF), and Probable metalloprotease EGY1-like
LOC107773219, LOC107785497, LOC107801766, LOC107807043, LOC107807111, LOC107813034, LOC107814092, LOC107815236, LOC107819134, LOC107823168 -> Nonaspanin (TM9SF), and Probable metalloprotease EGY1-like
LOC107773219, LOC107785497, LOC107807111, LOC107813034, LOC107815236 -> Probable metalloprotease EGY1-like, and Protein ENHANCED DISEASE RESISTANCE 2-like
LOC107759455, LOC107767629, LOC107769194, LOC107787099, LOC107829751 -> Endomembrane protein 70
mat-R, orfx, CcmB, atp4, CcmFc, LOC107760523, LOC107761804, LOC107762689, LOC107769976, LOC107773828, LOC107773819, LOC107774778, LOC107775017, LOC107780904, LOC107781027, LOC107787485, LOC107787702, LOC107789177, LOC107800504, LOC107801418, LOC107801700, LOC107801778, LOC107806362, LOC107810130, LOC107813532, LOC107818099, LOC107818740, LOC107819879, LOC107830033, LOC107830841, LOC107832081, LOC107832269, ccmC, ccmFN, orf216, orf138c, orf119c, orf210, orf123, orf137, orf115, orf265b, sdh3, orf107, orf125, orf118, orf166a, orf147, orf116, orf122, orf104, orf222, orf175, orf161, orf112b -> Mostly uncharacterized, incl. Heme transport, and Cytochrome c biogenesis CcmF C-terminal-like mitochondrial protein
mat-R, orfx, CcmB, atp4, CcmFc, LOC107760523, LOC107762689, LOC107774778, LOC107780904, LOC107800504, LOC107818099, LOC107830841, LOC107832269, ccmC, ccmFN, orf216, orf119c, orf210, orf123, orf137, orf115, orf265b, sdh3, orf107, orf125, orf118, orf147, orf116, orf122, orf104, orf222, orf175, orf161, orf112b -> Mixed, incl. Heme transport, and Cytochrome c biogenesis CcmF C-terminal-like mitochondrial protein
mat-R, orfx, CcmB, atp4, CcmFc, LOC107760523, LOC107762689, LOC107774778, LOC107780904, LOC107800504, LOC107818099, LOC107830841, LOC107832269, ccmC, ccmFN, orf216, orf119c, orf210, orf115, orf265b, sdh3, orf107, orf125, orf118, orf147, orf122, orf222, orf175, orf161 -> Mixed, incl. Heme transport, and Cytochrome c biogenesis CcmF C-terminal-like mitochondrial protein
mat-R, orfx, CcmB, atp4, CcmFc, LOC107760523, LOC107762689, LOC107774778, LOC107780904, LOC107800504, LOC107818099, LOC107830841, LOC107832269, ccmC, ccmFN, orf216, orf115, orf265b, sdh3, orf107, orf147, orf222, orf175, orf161 -> Mixed, incl. Heme transport, and Cytochrome c biogenesis CcmF C-terminal-like mitochondrial protein
mat-R, orfx, CcmB, atp4, CcmFc, LOC107760523, LOC107762689, LOC107774778, LOC107780904, LOC107800504, LOC107818099, LOC107830841, LOC107832269, ccmC, ccmFN, sdh3 -> Mixed, incl. Heme transport, and Cytochrome c biogenesis CcmF C-terminal-like mitochondrial protein
mat-R, orfx, CcmB, atp4, CcmFc, LOC107762689, LOC107818099, ccmC, ccmFN, sdh3 -> Heme transport, and Cytochrome c-type biogenesis protein CcmF C-terminal
mat-R, atp4, CcmFc, ccmC, ccmFN -> Cytochrome c assembly protein, and Cytochrome c-type biogenesis protein CcmF C-terminal
orf216, orf265b, orf147, orf175, orf161 -> Plant ATP synthase F0, and Mitochondrion
LOC107761804, LOC107769976, LOC107773828, LOC107773819, LOC107775017, LOC107781027, LOC107787485, LOC107787702, LOC107789177, LOC107801418, LOC107801700, LOC107801778, LOC107806362, LOC107810130, LOC107813532, LOC107818740, LOC107819879, LOC107830033, LOC107832081, orf138c, orf166a -> Mixed, incl. ATP/ADP-dependent (S)-NAD(P)H-hydrate dehydratase, and Animal organ development
LOC107761804, LOC107769976, LOC107773828, LOC107773819, LOC107775017, LOC107787702, LOC107806362, LOC107819879, orf138c, orf166a -> aminoacyl-tRNA ligase activity, and DYW family of nucleic acid deaminases
LOC107761804, LOC107775017, LOC107787702, orf138c, orf166a -> DYW family of nucleic acid deaminases, and Protein refolding
LOC107781027, LOC107789177, LOC107801418, LOC107801778, LOC107813532, LOC107818740 -> Carbohydrate kinase, and Animal organ development
LOC107759936, LOC107762236, LOC107764194, LOC107768029, LOC107782410, LOC107783329, LOC107784714, LOC107785102, LOC107785758, LOC107786779, LOC107787794, LOC107788537, LOC107790042, LOC107790110, LOC107795072, LOC107797368, LOC107799600, LOC107799601, LOC107804982, LOC107805658, LOC107805872, LOC107805947, LOC107807020, LOC107810740, LOC107812062, LOC107816231, LOC107816376, LOC107821886, LOC107826117, LOC107827356, LOC107827822, LOC107828570, LOC107829137, LOC107829525, LOC107829879, orf125d, orf177 -> Mixed, incl. PPPDE peptidase domain superfamily, and Endoribonuclease inhibitor activity
LOC107759936, LOC107762236, LOC107764194, LOC107783329, LOC107784714, LOC107785758, LOC107788537, LOC107790042, LOC107790110, LOC107799601, LOC107804982, LOC107805872, LOC107807020, LOC107810740, LOC107812062, LOC107816231, LOC107821886, LOC107826117, LOC107827822, LOC107828570, LOC107829525, LOC107829879 -> PPPDE peptidase domain superfamily, and NEDD8-specific protease 1/2-like
LOC107759936, LOC107762236, LOC107764194, LOC107783329, LOC107784714, LOC107788537, LOC107790042, LOC107790110, LOC107799601, LOC107804982, LOC107805872, LOC107810740, LOC107816231, LOC107826117, LOC107828570, LOC107829525, LOC107829879 -> PPPDE peptidase domain superfamily, and NEDD8-specific protease 1/2-like
LOC107759936, LOC107762236, LOC107764194, LOC107784714, LOC107788537, LOC107790110, LOC107805872, LOC107810740, LOC107816231, LOC107826117, LOC107828570, LOC107829525 -> PPPDE putative peptidase domain, and NEDD8-specific protease 1/2-like
LOC107759936, LOC107762236, LOC107784714, LOC107790110, LOC107816231, LOC107828570, LOC107829525 -> Mixed, incl. NEDD8-specific protease 1/2-like, and PPPDE peptidase domain superfamily
LOC107768029, LOC107782410, LOC107785102, LOC107786779, LOC107787794, LOC107795072, LOC107797368, LOC107799600, LOC107805947, LOC107829137, orf125d, orf177 -> PDCD5-like, and Endoribonuclease inhibitor activity
LOC107782410, LOC107785102, LOC107787794, LOC107797368, LOC107829137 -> Double-stranded DNA-binding domain, and Endoribonuclease inhibitor activity
LOC107759271, LOC107761077, LOC107765248, LOC107765884, LOC107769450, LOC107769411, LOC107775050, LOC107777425, LOC107783607, LOC107785933, LOC107791007, LOC107792072, LOC107793858, LOC107793859, LOC107794293, LOC107795669, LOC107799678, LOC107800547, LOC107801845, LOC107807871, LOC107811564, LOC107816447, LOC107816949, LOC107820574, LOC107823151, LOC107828594 -> Mixed, incl. Gamma interferon inducible lysosomal thiol reductase GILT, and Armadillo/beta-catenin-like repeats
LOC107759271, LOC107761077, LOC107765248, LOC107769411, LOC107777425, LOC107785933, LOC107791007, LOC107793858, LOC107793859, LOC107799678, LOC107800547, LOC107801845, LOC107811564, LOC107816447, LOC107816949, LOC107820574, LOC107823151 -> Gamma interferon inducible lysosomal thiol reductase GILT, and Armadillo/beta-catenin-like repeats
